Organism: Aquella oligotrophica. Proteins placed by automatic annotation (unreviewed entries).

Sub-pathway: 5-phospho-alpha-D-ribose 1-diphosphate from D-ribose 5-phosphate (route I)
Step 1 of 1: ribose-phosphate diphosphokinase (EC 2.7.6.1). Genes: prs (CUN60_11915, A0A2I7N9Q8)
  D-ribose 5-phosphate + ATP = 5-phospho-alpha-D-ribose 1-diphosphate + AMP + H(+) [RHEA:15609]

Not placed at a step:
Member: phosphopentomutase (EC 5.4.2.7). Genes: deoB (CUN60_09075, A0A2I7N7N5)
  alpha-D-ribose 1-phosphate = D-ribose 5-phosphate [RHEA:18793]
  2-deoxy-alpha-D-ribose 1-phosphate = 2-deoxy-D-ribose 5-phosphate [RHEA:27658]

Pathway: 5-phospho-alpha-D-ribose 1-diphosphate biosynthesis (metabolic intermediate biosynthesis) in Aquella oligotrophica.
